EMBL GEMs Halodesulfovibrio aestuarii DSM 10141: Exchange and demand reactions
Organism: Halodesulfovibrio aestuarii DSM 10141
126 reactions.

Boundary reactions, extracellular space, both ways: H2O; H+; 2-Phosphoglycolate; L-Leucine; 3-Methylbutanoic acid; L-Alanine; Chloride; Acetaldehyde; Acetate; Choline; Phosphate; Ammonium; Adenine; L-Malate; L-Asparagine; D-Alanine; L-Glutamine; Glycine; L-Serine; L-Threonine; L-Arginine; Cys-Gly; Fe3+; L-Lysine; Ornithine; L-Aspartate; Arsenite; Arsenate; Potassium; L-Proline; Methanol; Butanol; Butanesulfonate; Butyrate (n-C4:0); Benzoate; Calcium; 1,5-Diaminopentane; Choline sulfate; Citrate; Magnesium; Mn2+; Co2+; Zinc; Succinate; Formate; CO2; Carbon monoxide; Cu2+; O2; L-Glutamate; Decanoate (n-C10:0); Dodecanoate (n-C12:0); D-Lactate; Dimethyl sulfide; Dimethyl sulfoxide; D-Serine; Hexadecanoate (n-C16:0); Hexadecenoate (n-C16:1); Octadecanoate (n-C18:0); Octadecenoate (n-C18:1); Tetradecanoate (n-C14:0); Ethanolamine; Ethanol; H2; Fe2+; D-Fructose; Fumarate; Sn-Glycero-3-phosphocholine; Sn-Glycero-3-phospho-1-inositol; Glycerophosphoserine; D-Glucuronate; Glycerol 3-phosphate; Glycine betaine; Glycolate; Glycerol; 4-Amino-4-deoxy-L-arabinose modified core oligosaccharide lipid A (G. metallireducens, variant 1); 4-Amino-4-deoxy-L-arabinose modified core oligosaccharide lipid A (G. metallireducens, variant 2); Guanine; Hydrogen sulfide; L-Histidine; 4-Hydroxyphenylacetate; Hypoxanthine; Hexanoate (n-C6:0); Indole 3 acetaldehyde; L-Isoleucine; Myo-Inositol; KDO(2)-lipid IV(A); KDO(2)-lipid (A); L-Lactate; L Methionine S oxide; Molybdate; NMN; Nitrite; N Ribosylnicotinamide C11H15N2O5; Nitrate; Nitric oxide; Undecaprenyl diphosphate galactose-rhamnose-mannose-abequose-acetyl; Octanoate (n-C8:0); Phenylacetic acid; (R)-Pantothenate; Propionate (n-C3:0); L-Prolinylglycine; O-Phospho-L-serine; Pyruvate; Sulfate; Urate; L-Tyrosine; L-Valine; Spermidine; D-Ribose; Salmochelin-S4-Fe-III; Salmochelin-S4; Shikimate; Sulfur; D-tartrate; L-tartrate; Toluene; Tetradecenoate (n-C14:1); Uracil.
Boundary reactions, cytosol, leaves the system: P-Cresol; 4-Hydroxy-benzyl alcohol; 5'-deoxyribose; Bis-molybdopterin guanine dinucleotide; Heme O; Lipoate (protein bound); Siroheme.